A KEGG organism pathway
Organism: Leptosomus discolor (cuckoo roller) (Eukaryotes > Animals > Birds > other Telluraves)
Projected from a reference pathway through KEGG orthologs, so not all of it need apply to this organism.

Interactions and regulation (reference wiring, genes placed by orthology)
Key: -> activation, -| inhibition, => induced expression, =| repressed expression, --- binding, -+- dissociation, ..> indirect effect, -/- lost interaction, ... state change.
SEC13/SEC31B/104344920 [SEC31] --- SEC23B group (SEC23B, SEC23A, SEC24C, SEC24D, SEC24A, SEC24B); SAR1B/SAR1A
ERO1A/ERO1B -> P4HB group (P4HB, PDIA4, PDIA6, ERP29, TXNDC5)
SVIP -| UBXN4 group (UBXN4, UBXN2A, UBXN6, NSFL1C); NPLOC4
SVIP --- VCP
UBXN4 group --- VCP
NPLOC4 --- VCP; UFD1
EIF2AK3 phosphorylates EIF2S1
EIF2AK3 -> NFE2L2
EIF2S1 -> ATF4
WFS1 -| ATF6
ERN1 -> XBP1
BCL2 -| BAK1
BAK1 -> CAPN11/104350930 [CAPN2]

Genes
SEC61A1 (104341174): protein transport protein Sec61 subunit alpha isoform 1 [K10956]
SEC61A2 (104354552): protein transport protein Sec61 subunit alpha isoform 2 [K10956]
SEC61B (104346856): protein transport protein Sec61 subunit beta [K09481]
SEC61G (104349372): protein transport protein Sec61 subunit gamma [K07342]
SEC62 (104348969): LOW QUALITY PROTEIN: translocation protein SEC62 [K12275]
SEC63 (104342399): translocation protein SEC63 homolog [K09540]
RPN1 (104347128): dolichyl-diphosphooligosaccharide--protein glycosyltransferase subunit 1 [K12666]
RPN2 (104352904): dolichyl-diphosphooligosaccharide--protein glycosyltransferase subunit 2 [K12667]
DDOST (104339938): dolichyl-diphosphooligosaccharide--protein glycosyltransferase 48 kDa subunit [K12670]
STT3A (104352667): dolichyl-diphosphooligosaccharide--protein glycosyltransferase subunit STT3A [K07151; EC 2.4.99.18]
STT3B (104343022): LOW QUALITY PROTEIN: dolichyl-diphosphooligosaccharide--protein glycosyltransferase subunit STT3B [K07151; EC 2.4.99.18]
TUSC3 (104341195): tumor suppressor candidate 3-like [K19478]
MAGT1 (104340769): magnesium transporter protein 1 [K19478]
OSTC (104343327): oligosaccharyltransferase complex subunit OSTC isoform X1 [K26501]
CKAP4 (104341825): cytoskeleton-associated protein 4 [K13999]
RRBP1 (104350208): ribosome-binding protein 1 [K14000]
HYOU1 (104350675): LOW QUALITY PROTEIN: hypoxia up-regulated protein 1 [K09486]
HSPA5 (104340501): 78 kDa glucose-regulated protein [K09490; EC 5.6.1.10]
DNAJB11 (104340854): dnaJ homolog subfamily B member 11 [K09517]
DNAJC1 (104347255): LOW QUALITY PROTEIN: dnaJ homolog subfamily C member 1-like [K09521]
DNAJC10 (104345817): dnaJ homolog subfamily C member 10 [K09530; EC 1.8.4.-]
HSP90B1 (104340746): endoplasmin [K09487]
CANX (104340668): calnexin isoform X1 [K08054]
PDIA3 (104341005): protein disulfide-isomerase A3 [K08056; EC 5.3.4.1]
MAN1A2 (104343036): mannosyl-oligosaccharide 1,2-alpha-mannosidase IB [K01230; EC 3.2.1.113]
MAN1A1 (104353781): mannosyl-oligosaccharide 1,2-alpha-mannosidase IA [K01230; EC 3.2.1.113]
MAN1C1 (104344184): mannosyl-oligosaccharide 1,2-alpha-mannosidase IC [K01230; EC 3.2.1.113]
MAN1B1 (104340447): endoplasmic reticulum mannosyl-oligosaccharide 1,2-alpha-mannosidase [K23741; EC 3.2.1.209]
LMAN2 (104340820): vesicular integral-membrane protein VIP36 [K10082]
LMAN1 (104351328): protein ERGIC-53 [K10080]
SAR1B (104346482): GTP-binding protein SAR1b [K07953; EC 3.6.5.-]
SAR1A (104341267): GTP-binding protein SAR1a [K07953; EC 3.6.5.-]
SEC13 (104341027): protein SEC13 homolog [K14004]
SEC31B (104346092): protein transport protein Sec31B [K14005]
104344920: protein transport protein Sec31A-like [K14005]
SEC23B (104342274): LOW QUALITY PROTEIN: protein transport protein Sec23A-like [K14006]
SEC23A (104350240): protein transport protein Sec23A [K14006]
SEC24C (104351330): protein transport protein Sec24C isoform X1 [K14007]
SEC24D (104343315): protein transport protein Sec24D [K14007]
SEC24A (104340575): protein transport protein Sec24A [K14007]
SEC24B (104345024): protein transport protein Sec24B [K14007]
UGGT1 (104353251): UDP-glucose:glycoprotein glucosyltransferase 1 [K11718; EC 2.4.1.-]
EDEM1 (104340726): ER degradation-enhancing alpha-mannosidase-like protein 1 [K10084]
EDEM2 (104339917): ER degradation-enhancing alpha-mannosidase-like protein 2 [K10085]
EDEM3 (104349327): ER degradation-enhancing alpha-mannosidase-like protein 3 [K10086]
P4HB (104348180): protein disulfide-isomerase [K09580; EC 5.3.4.1]
PDIA4 (104344985): protein disulfide-isomerase A4 [K09582; EC 5.3.4.1]
PDIA6 (104344494): protein disulfide-isomerase A6 [K09584; EC 5.3.4.1]
ERP29 (104351752): endoplasmic reticulum resident protein 29 [K09586]
TXNDC5 (104345245): thioredoxin domain-containing protein 5 [K13984; EC 5.3.4.1]
ERO1A (104345318): ERO1-like protein alpha [K10950; EC 1.8.4.-]
ERO1B (104340849): ERO1-like protein beta [K10976; EC 1.8.4.-]
ERLEC1 (104348484): endoplasmic reticulum lectin 1 [K14008]
SSR1 (104350009): translocon-associated protein subunit alpha [K13249]
SSR2 (104354007): translocon-associated protein subunit beta [K13250]
104346723: translocating chain-associated membrane protein 1-like [K14010]
TRAM1 (104340796): translocating chain-associated membrane protein 1 [K14010]
DERL1 (104349784): derlin-1 [K11519]
DERL2 (104341104): derlin-2 [K13989]
104350248: derlin-2-like isoform X1 [K13989]
UBXN4 (104349435): UBX domain-containing protein 4 [K24348]
UBXN2A (104347605): UBX domain-containing protein 2A [K24349]
UBXN6 (104353683): UBX domain-containing protein 6 [K14011]
NSFL1C (104349899): LOW QUALITY PROTEIN: NSFL1 cofactor p47 [K14012]
SVIP (104354518): small VCP/p97-interacting protein [K14014]
VCP (104348131): LOW QUALITY PROTEIN: transitional endoplasmic reticulum ATPase [K13525]
NPLOC4 (104351982): nuclear protein localization protein 4 homolog [K14015]
UFD1 (104340379): ubiquitin fusion degradation protein 1 homolog [K14016]
HSPA8 (104349513): heat shock cognate 71 kDa protein isoform X1 [K03283]
DNAJA1 (104342266): dnaJ homolog subfamily A member 1 [K09502]
DNAJA2 (104345018): LOW QUALITY PROTEIN: dnaJ homolog subfamily A member 2 [K09503]
DNAJB1 (104353171): LOW QUALITY PROTEIN: dnaJ homolog subfamily B member 1-like [K09507]
DNAJB2 (104339944): dnaJ homolog subfamily B member 2 [K09508]
DNAJB12 (104341490): dnaJ homolog subfamily B member 12 [K09518]
DNAJC5 (104343341): dnaJ homolog subfamily C member 5 [K09525]
DNAJC5B (104354483): LOW QUALITY PROTEIN: dnaJ homolog subfamily C member 5-like [K09525]
HSP90AB1 (104346717): heat shock protein HSP 90-beta isoform X1 [K04079]
HSP90AA1 (104349904): heat shock protein HSP 90-alpha isoform X1 [K04079]
HSPA4L (104340645): heat shock 70 kDa protein 4L isoform X1 [K09485]
HSPH1 (104352352): LOW QUALITY PROTEIN: heat shock protein 105 kDa [K09485]
BAG1 (104349090): BAG family molecular chaperone regulator 1 [K09555]
BAG2 (104352100): LOW QUALITY PROTEIN: BAG family molecular chaperone regulator 2 [K09556]
CRYAA (104353228): alpha-crystallin A chain [K09541]
CRYAB (104343960): alpha-crystallin B chain [K09542]
YOD1 (104345591): ubiquitin thioesterase OTU1 [K13719; EC 3.1.2.-]
PLAA (104339905): phospholipase A-2-activating protein [K14018]
RAD23B (104345782): UV excision repair protein RAD23 homolog B-like [K10839]
UBQLN1 (104342782): ubiquilin-1 [K04523]
NGLY1 (104349728): peptide-N(4)-(N-acetyl-beta- glucosaminyl)asparagine amidase [K01456; EC 3.5.1.52]
ATXN3 (104340699): ataxin-3 [K11863; EC 3.4.22.-]
UBE4B (104344497): ubiquitin conjugation factor E4 B isoform X1 [K10597; EC 2.3.2.27]
EIF2AK3 (104347286): eukaryotic translation initiation factor 2-alpha kinase 3 [K08860; EC 2.7.11.1]
EIF2S1 (104340938): eukaryotic translation initiation factor 2 subunit 1 [K03237]
NFE2L2 (104341369): nuclear factor erythroid 2-related factor 2 [K05638]
ATF4 (104352989): cyclic AMP-dependent transcription factor ATF-4 [K04374]
BCL2 (104348269): apoptosis regulator Bcl-2 [K02161]
ATF6 (104352290): cyclic AMP-dependent transcription factor ATF-6 alpha-like [K09054]
WFS1 (104348960): wolframin [K14020]
MBTPS1 (104344330): membrane-bound transcription factor site-1 protease [K08653; EC 3.4.21.112]
MBTPS2 (104344547): membrane-bound transcription factor site-2 protease [K07765; EC 3.4.24.85]
XBP1 (104342891): LOW QUALITY PROTEIN: X-box-binding protein 1 [K09027]
ERN1 (104352047): serine/threonine-protein kinase/endoribonuclease IRE1 [K08852; EC 2.7.11.1, 3.1.26.-]
MAP3K5 (104344415): mitogen-activated protein kinase kinase kinase 5 [K04426; EC 2.7.11.25]
MAPK9 (104351895): mitogen-activated protein kinase 9 isoform X1 [K04440; EC 2.7.11.24]
MAPK8 (104354569): mitogen-activated protein kinase 8 [K04440; EC 2.7.11.24]
BAK1 (104350856): bcl-2 homologous antagonist/killer [K14021]
CAPN11 (104344277): calpain-1 catalytic subunit [K01367; EC 3.4.22.52]
104350930: LOW QUALITY PROTEIN: calpain-2 catalytic subunit-like [K03853; EC 3.4.22.53]
MARCHF6 (104340271): E3 ubiquitin-protein ligase MARCH6 [K10661; EC 2.3.2.27]
UBE2J1 (104348700): ubiquitin-conjugating enzyme E2 J1 [K10578; EC 2.3.2.23]
UBE2J2 (104340397): ubiquitin-conjugating enzyme E2 J2 [K04554; EC 2.3.2.23]
UBE2G1 (104345029): ubiquitin-conjugating enzyme E2 G1 [K10575; EC 2.3.2.23]
UBE2G2 (104349577): ubiquitin-conjugating enzyme E2 G2 [K04555; EC 2.3.2.23]
RNF185 (104341382): E3 ubiquitin-protein ligase RNF185 isoform X1 [K10666; EC 2.3.2.27]
SELENOS (104341671): selenoprotein S [K14025]
SEL1L (104350524): protein sel-1 homolog 1 [K14026]
HERPUD1 (104347991): homocysteine-responsive endoplasmic reticulum-resident ubiquitin-like domain member 1 protein [K14027]
AMFR (104339888): E3 ubiquitin-protein ligase AMFR [K10636; EC 2.3.2.36]
STUB1 (104344952): E3 ubiquitin-protein ligase CHIP [K09561; EC 2.3.2.27]
UBE2D1 (104341568): ubiquitin-conjugating enzyme E2 D1 isoform X1 [K06689; EC 2.3.2.23]
UBE2D2 (104346524): ubiquitin-conjugating enzyme E2 D2 [K06689; EC 2.3.2.23]
UBE2D3 (104354285): ubiquitin-conjugating enzyme E2 D3-like [K06689; EC 2.3.2.23]
104342578: cullin-1 [K03347]
SKP1 (104347433): S-phase kinase-associated protein 1 [K03094]
FBXO2 (104348485): LOW QUALITY PROTEIN: F-box only protein 2-like [K10099]
104349296: F-box only protein 6-like [K10100]

This pathway is Protein processing in endoplasmic reticulum - Leptosomus discolor (cuckoo roller).
KEGG pathway ldi04141
Class: Genetic Information Processing > Folding, sorting and degradation

The endoplasmic reticulum (ER) is a subcellular organelle where proteins are folded with the help of lumenal chaperones. Newly synthesized peptides enter the ER via the sec61 pore and are glycosylated. Correctly folded proteins are packaged into transport vesicles that shuttle them to the Golgi complex. Misfolded proteins are retained within the ER lumen in complex with molecular chaperones. Proteins that are terminally misfolded bind to BiP and are directed toward degradation through the proteasome in a process called ER-associated degradation (ERAD). Accumulation of misfolded proteins in the ER causes ER stress and activates a signaling pathway called the unfolded protein response (UPR). In certain severe situations, however, the protective mechanisms activated by the UPR are not sufficient to restore normal ER function and cells die by apoptosis.
